Oxidative phosphorylation in Saimiri boliviensis boliviensis

Class: Energy metabolism. Proteins placed by automatic annotation (unreviewed entries).

Member: cytochrome-c oxidase (EC 7.1.1.9). Genes: ENSSBOG00000000016.1 (F6KW08)
  4 Fe(II)-[cytochrome c] + O2 + 8 H(+)(in) = 4 Fe(III)-[cytochrome c] + 2 H2O + 4 H(+)(out) [RHEA:11436]
Other members. Genes: ENSSBOG00000021472.1 (A0A2K6SP52), ENSSBOG00000021766.1 (A0A2K6SQY7), ENSSBOG00000023191.1 (A0A2K6SZJ3), ENSSBOG00000023483.1 (A0A2K6T1H0), ENSSBOG00000023896.1 (A0A2K6T3R9), ENSSBOG00000024157.1 (A0A2K6T5C1), ENSSBOG00000024423.1 (A0A2K6T6Y0), ENSSBOG00000027488.1 (A0A2K6TQA5), ENSSBOG00000028537.1 (A0A2K6TWQ7), ENSSBOG00000028731.1 (A0A2K6TXX5), ENSSBOG00000030668.1 (A0A2K6U9I7), ENSSBOG00000034333.1 (A0A2K6UWV1), ENSSBOG00000034397.1 (A0A2K6UXD4), ENSSBOG00000035593.1 (A0A2K6V4K2)
